Lysine biosynthesis in Sulfurihydrogenibium sp. (strain YO3AOP1)
Subsystem of Path2Models BMID000000141332, a genome-scale metabolic model of Sulfurihydrogenibium sp. (strain YO3AOP1). It holds 15 reactions and 22 genes.
The model assigns no subsystems; reactions are grouped by the KEGG pathway of their KEGG reaction, so a group may be only a fragment of its pathway. Arrows are two-way because the pipeline did not curate directions.

1. ATP:L-aspartate 4-phosphotransferase (MNXR861_i), EC 2.7.2.4
   ATP + L-aspartate(1-) <=> 4-phosphonato-L-aspartic acid(2-) + ADP  (intracellular)
   Genes: SYO3AOP1_1044 or MetaCyc_GI6I_1088_MONOMER

2. L-Aspartate-4-semialdehyde:NADP+ oxidoreductase (phosphorylating) (MNXR832_i), EC 1.2.1.11
   H(+) + 4-phosphonato-L-aspartic acid(2-) + NADPH <=> L-aspartate 4-semialdehyde + NADP(+) + phosphate  (intracellular)
   Genes: SYO3AOP1_0687 or MetaCyc_GI6I_714_MONOMER

3. L-Homoserine:NAD+ oxidoreductase (MNXR3044_i), EC 1.1.1.3
   H(+) + NADH(2-) + L-aspartate 4-semialdehyde <=> L-homoserine zwitterion + NAD(+)  (intracellular)
   Genes: SYO3AOP1_0498

4. L-homoserine:NADP+ oxidoreductase (MNXR3045_i), EC 1.1.1.3
   H(+) + L-aspartate 4-semialdehyde + NADPH <=> L-homoserine zwitterion + NADP(+)  (intracellular)
   Genes: SYO3AOP1_0498 or MetaCyc_GI6I_521_MONOMER

5. 2,3,4,5-Tetrahydrodipicolinate:NADP+ oxidoreductase (MNXR1556_i), EC 1.3.1.26
   H(+) + NADPH + (S)-2,3-dihydrodipicolinate <=> (S)-2,3,4,5-tetrahydrodipicolinate(2-) + NADP(+)  (intracellular)
   Genes: SYO3AOP1_1582

6. 2,3,4,5-Tetrahydrodipicolinate:NAD+ oxidoreductase (MNXR15595_i), EC 1.3.1.26
   H(+) + NADH(2-) + (S)-2,3-dihydrodipicolinate <=> (S)-2,3,4,5-tetrahydrodipicolinate(2-) + NAD(+)  (intracellular)
   Genes: SYO3AOP1_1582

7. Succinyl-CoA:2,3,4,5-tetrahydropyridine-2,6-dicarboxylate N-succinyltransferase (MNXR5036_i), EC 2.3.1.117
   H2O + (S)-2,3,4,5-tetrahydrodipicolinate(2-) + succinyl-CoA(5-) <=> CoA + L-2-succinylamino-6-oxoheptanedioate(3-)  (intracellular)
   Genes: SYO3AOP1_0794

8. N-Succinyl-L-2,6-diaminoheptanedioate:2-oxoglutarate amino-transferase (MNXR32377_i), EC 2.6.1.17
   L-2-succinylamino-6-oxoheptanedioate(3-) + L-glutamate <=> N-(3-carboxylatopropionyl)-LL-2,6-diaminopimelate(2-) + 2-oxoglutarate  (intracellular)
   Genes: SYO3AOP1_1094 or MetaCyc_GI6I_1138_MONOMER

9. N-Succinyl-LL-2,6-diaminoheptanedioate amidohydrolase (MNXR4792_i), EC 3.5.1.18
   succinate(2-) + (2S,6S)-2,6-diaminopimelic acid dizwitterion <=> N-(3-carboxylatopropionyl)-LL-2,6-diaminopimelate(2-) + H2O  (intracellular)
   Genes: SYO3AOP1_0594 or MetaCyc_GI6I_618_MONOMER

10. R04336 (MNXR15641_i), EC 3.5.99.-
   H(+) + H2O + (S)-2,3,4,5-tetrahydrodipicolinate(2-) <=> (S)-2-amino-6-oxopimelate  (intracellular)

11. L-aspartate-4-semialdehyde hydro-lyase [adding pyruvate and cyclizing; (2S,4S)-4-hydroxy-2,3,4,5-tetrahydrodipicolinate-forming] (MNXR61396_i), EC 4.3.3.-, 4.3.3.7
   pyruvate + L-aspartate 4-semialdehyde <=> H(+) + H2O + (4S)-4-hydroxy-2,3,4,5-tetrahydro-(2S)-dipicolinate  (intracellular)
   Genes: SYO3AOP1_0032 or MetaCyc_GI6I_32_MONOMER

12. UDP-N-acetylmuramoyl-L-alanyl-D-glutamyl-meso-2,6-diaminoheptanedioate:D-alanyl-D-alanine ligase(ADP-forming) (MNXR5251_i), EC 6.3.2.10, 6.3.2.15
   H(+) + UDP-N-acetylmuramoyl-L-alanyl-D-glutamyl-6-carboxy-L-lysyl-D-alanyl-D-alanine + ADP + phosphate <=> UDP-N-acetylmuramoyl-L-alanyl-D-gamma-glutamyl-meso-2,6-diaminoheptanedioate(4-) + ATP + D-alanyl-D-alanine  (intracellular)
   Genes: SYO3AOP1_0203 or MetaCyc_GI6I_210_MONOMER

13. UDP-N-acetylmuramoyl-L-alanyl-D-glutamate:(L)-meso-2,6-diaminoheptanedioate gamma-ligase (ADP-forming) (MNXR5186_i), EC 6.3.2.13
   H(+) + UDP-N-acetylmuramoyl-L-alanyl-D-gamma-glutamyl-meso-2,6-diaminoheptanedioate(4-) + ADP + phosphate <=> ATP + meso-2,6-diaminopimelic acid dizwitterion + UDP-N-acetylmuramoyl-L-alanyl-D-glutamate(4-)  (intracellular)
   Genes: SYO3AOP1_1213 or MetaCyc_GI6I_1260_MONOMER

14. LL-2,6-Diaminoheptanedioate 2-epimerase (MNXR1432_i), EC 5.1.1.7
   (2S,6S)-2,6-diaminopimelic acid dizwitterion <=> meso-2,6-diaminopimelic acid dizwitterion  (intracellular)
   Genes: SYO3AOP1_0171 or MetaCyc_GI6I_178_MONOMER

15. meso-2,6-diaminoheptanedioate carboxy-lyase (L-lysine-forming) (MNXR1430_i), EC 4.1.1.20
   H(+) + meso-2,6-diaminopimelic acid dizwitterion <=> CO(2) + L-lysinium(1+)  (intracellular)
   Genes: SYO3AOP1_0554 or MetaCyc_GI6I_578_MONOMER